A KEGG organism pathway
Organism: Desulfurella acetivorans (Prokaryotes > Bacteria > Campylobacterota > Desulfurella)
Genes are placed on KEGG's reference pathway by orthology. The organism may not use every step.

Reaction sequence 1
(1) UDP-glucose => UDP-glucuronate. UDP-glucose + H2O + 2 NAD+ <=> UDP-glucuronate + 2 NADH + 2 H+ (R00286, EC 1.1.1.22). Catalysed by UDPglucose 6-dehydrogenase: DESACE_05215.
(2) UDP-glucuronate <=> UDP-D-galacturonate (R01385, EC 5.1.3.6). Catalysed by UDP-glucuronate 4-epimerase: DESACE_08645.

The pathway described above: Ascorbate and aldarate metabolism - Desulfurella acetivorans
KEGG pathway dav00053
Class: Metabolism > Carbohydrate metabolism

Modules complete in this genome
UDP-GlcA/GalA biosynthesis, UDP-Glc => UDP-GlcA => UDP-GalA (M00999)
